FAD biosynthesis in Corynebacterium canis

Class: Cofactor biosynthesis. Proteins placed by automatic annotation (unreviewed entries).

Sub-pathway: FAD from FMN
Step 1 of 1: FAD synthase (EC 2.7.7.2); riboflavin kinase (EC 2.7.1.26). Genes: FRX94_03575 (A0A5C5UJN2)
  FMN + ATP + H(+) = FAD + diphosphate [RHEA:17237]
  riboflavin + ATP = FMN + ADP + H(+) [RHEA:14357]
